A KEGG organism pathway
Organism: Noviherbaspirillum sp. UKPF54 (Prokaryotes > Bacteria > Betaproteobacteria > Noviherbaspirillum)
Genes are placed on KEGG's reference pathway by orthology. The organism may not use every step.

## Reaction sequence 1 (genes listed for only part of it)
Step 1: UDP-N-acetyl-alpha-D-glucosamine => UDP-3-O-(3-hydroxytetradecanoyl)-N-acetylglucosamine. (3R)-3-Hydroxytetradecanoyl-[acyl-carrier protein] + UDP-N-acetyl-alpha-D-glucosamine <=> Acyl-carrier protein + UDP-3-O-(3-hydroxytetradecanoyl)-N-acetylglucosamine (R04567, EC 2.3.1.129). Catalysed by UDP-N-acetylglucosamine acyltransferase: lpxA (FAY22_06350).
Step 2: UDP-3-O-(3-hydroxytetradecanoyl)-N-acetylglucosamine => UDP-3-O-(3-hydroxytetradecanoyl)-D-glucosamine. UDP-3-O-(3-hydroxytetradecanoyl)-N-acetylglucosamine + H2O <=> UDP-3-O-(3-hydroxytetradecanoyl)-D-glucosamine + Acetate (R04587, EC 3.5.1.108). Catalysed by UDP-3-O-[3-hydroxymyristoyl] N-acetylglucosamine deacetylase: FAY22_13785.
Step 3: UDP-3-O-(3-hydroxytetradecanoyl)-D-glucosamine => UDP-2,3-bis(3-hydroxytetradecanoyl)glucosamine. UDP-3-O-(3-hydroxytetradecanoyl)-D-glucosamine + (3R)-3-Hydroxytetradecanoyl-[acyl-carrier protein] <=> UDP-2,3-bis(3-hydroxytetradecanoyl)glucosamine + Acyl-carrier protein (R04550, EC 2.3.1.191). Catalysed by UDP-3-O-[3-hydroxymyristoyl] glucosamine N-acyltransferase: lpxD (FAY22_06340).
Step 4: UDP-2,3-bis(3-hydroxytetradecanoyl)glucosamine => Lipid X. UDP-2,3-bis(3-hydroxytetradecanoyl)glucosamine + H2O <=> UMP + Lipid X (R04549, EC 3.6.1.54). Catalysed by UDP-2,3-diacylglucosamine hydrolase: FAY22_09520.
Step 5: UDP-2,3-bis(3-hydroxytetradecanoyl)glucosamine + Lipid X => Lipid A disaccharide. UDP-2,3-bis(3-hydroxytetradecanoyl)glucosamine + Lipid X <=> UDP + Lipid A disaccharide (R04606, EC 2.4.1.182). Catalysed by lipid-A-disaccharide synthase: lpxB (FAY22_06355).
Step 6: Lipid A disaccharide => 2,3,2'3'-Tetrakis(3-hydroxytetradecanoyl)-D-glucosaminyl-1,6-beta-D-glucosamine 1,4'-bisphosphate. ATP + Lipid A disaccharide <=> ADP + 2,3,2'3'-Tetrakis(3-hydroxytetradecanoyl)-D-glucosaminyl-1,6-beta-D-glucosamine 1,4'-bisphosphate (R04657, EC 2.7.1.130). Catalysed by tetraacyldisaccharide 4'-kinase: FAY22_02755.
Step 7: 2,3,2'3'-Tetrakis(3-hydroxytetradecanoyl)-D-glucosaminyl-1,6-beta-D-glucosamine 1,4'-bisphosphate => 3-Deoxy-D-manno-octulosonyl-lipid IV(A). 2,3,2'3'-Tetrakis(3-hydroxytetradecanoyl)-D-glucosaminyl-1,6-beta-D-glucosamine 1,4'-bisphosphate + CMP-3-deoxy-D-manno-octulosonate <=> 3-Deoxy-D-manno-octulosonyl-lipid IV(A) + CMP (R04658, EC 2.4.99.12). Catalysed by 3-deoxy-D-manno-octulosonic-acid transferase: FAY22_13275.
Step 8: 3-Deoxy-D-manno-octulosonyl-lipid IV(A) => KDO2-lipid IVA. 3-Deoxy-D-manno-octulosonyl-lipid IV(A) + CMP-3-deoxy-D-manno-octulosonate <=> KDO2-lipid IVA + CMP (R05074, EC 2.4.99.13). Catalysed by 3-deoxy-D-manno-octulosonic-acid transferase: FAY22_13275.
Step 9: KDO2-lipid IVA => Lauroyl-KDO2-lipid IV(A). Dodecanoyl-[acyl-carrier protein] + KDO2-lipid IVA <=> Lauroyl-KDO2-lipid IV(A) + Acyl-carrier protein (R05146, EC 2.3.1.241). Catalysed by Kdo2-lipid IVA lauroyltransferase/acyltransferase: FAY22_14880, FAY22_14885.
Step 10: Lauroyl-KDO2-lipid IV(A) => KDO2-lipid A. Reaction R05075. No gene is listed for this step.

## Further reactions
4'-Dephosphorylated 1-PEtN-KDO-lipid A => H. pylori KDO-lipid A. 4'-Dephosphorylated 1-PEtN-KDO-lipid A + H2O <=> H. pylori KDO-lipid A + (R)-3-(Tetradecanoyloxy)hexadecanoic acid (R12204, EC 3.1.1.-). Catalysed by lipid A 3-O-deacylase: FAY22_05100.
Lipid IVB => Deacyl-lipid IVB. Lipid IVB + H2O <=> Deacyl-lipid IVB + (R)-3-Hydroxymyristic acid (R12198, EC 3.1.1.-). Catalysed by lipid A 3-O-deacylase: FAY22_21320.
2,3,2'3'-Tetrakis(3-hydroxytetradecanoyl)-D-glucosaminyl-1,6-beta-D-glucosamine 1,4'-bisphosphate => Deacyl-lipid IVA. 2,3,2'3'-Tetrakis(3-hydroxytetradecanoyl)-D-glucosaminyl-1,6-beta-D-glucosamine 1,4'-bisphosphate + H2O <=> Deacyl-lipid IVA + (R)-3-Hydroxymyristic acid (R12199, EC 3.1.1.-). Catalysed by lipid A 3-O-deacylase: FAY22_21320.
KDO2-lipid A => 3'-O-Deacylated KDO2-lipid A. KDO2-lipid A + H2O <=> 3'-O-Deacylated KDO2-lipid A + (R)-3-(Tetradecanoyloxy)tetradecanoic acid (R12196, EC 3.1.1.-). Catalysed by lipid A 3-O-deacylase: FAY22_05100.
KDO2-lipid A => (S)-2-Hydroxymyristate-modified lipid A. KDO2-lipid A + 2-Oxoglutarate + Oxygen <=> (S)-2-Hydroxymyristate-modified lipid A + Succinate + CO2 (R12210, EC 1.14.11.-). Catalysed by beta-hydroxylase: lpxO (FAY22_20035).
D-Arabinose 5-phosphate => 3-Deoxy-D-manno-octulosonate 8-phosphate. 3-Deoxy-D-manno-octulosonate 8-phosphate + Orthophosphate <=> Phosphoenolpyruvate + D-Arabinose 5-phosphate + H2O (R03254, EC 2.5.1.55). Catalysed by 2-dehydro-3-deoxyphosphooctonate aldolase (KDO 8-P synthase): FAY22_05110.
3-Deoxy-D-manno-octulosonate 8-phosphate => 3-Deoxy-D-manno-octulosonate. 3-Deoxy-D-manno-octulosonate 8-phosphate + H2O <=> 3-Deoxy-D-manno-octulosonate + Orthophosphate (R03350, EC 3.1.3.45). Catalysed by 3-deoxy-D-manno-octulosonate 8-phosphate phosphatase (KDO 8-P phosphatase): FAY22_20900.
3-Deoxy-D-manno-octulosonate => CMP-3-deoxy-D-manno-octulosonate. CTP + 3-Deoxy-D-manno-octulosonate <=> Diphosphate + CMP-3-deoxy-D-manno-octulosonate (R03351, EC 2.7.7.38). Catalysed by 3-deoxy-manno-octulosonate cytidylyltransferase (CMP-KDO synthetase): kdsB (FAY22_02765).
Sedoheptulose 7-phosphate <=> D-glycero-beta-D-manno-Heptose 7-phosphate (R05645, EC 5.3.1.28). Catalysed by D-sedoheptulose 7-phosphate isomerase: FAY22_15245.
D-glycero-beta-D-manno-Heptose 7-phosphate => D-glycero-beta-D-manno-Heptose 1,7-bisphosphate. ATP + D-glycero-beta-D-manno-Heptose 7-phosphate <=> ADP + D-glycero-beta-D-manno-Heptose 1,7-bisphosphate (R05646, EC 2.7.1.167). Catalysed by D-glycero-beta-D-manno-heptose-7-phosphate kinase: rfaE1 (FAY22_12640).
D-glycero-beta-D-manno-Heptose 1,7-bisphosphate => D-glycero-beta-D-manno-Heptose 1-phosphate. D-glycero-beta-D-manno-Heptose 1,7-bisphosphate + H2O <=> D-glycero-beta-D-manno-Heptose 1-phosphate + Orthophosphate (R05647, EC 3.1.3.82). Catalysed by D-glycero-D-manno-heptose 1,7-bisphosphate phosphatase: gmhB (FAY22_00120), FAY22_03165.
D-glycero-beta-D-manno-Heptose 1-phosphate => ADP-D-glycero-beta-D-manno-heptose. ATP + D-glycero-beta-D-manno-Heptose 1-phosphate <=> Diphosphate + ADP-D-glycero-beta-D-manno-heptose (R05644, EC 2.7.7.70). Catalysed by D-glycero-beta-D-manno-heptose 1-phosphate adenylyltransferase: rfaE2 (FAY22_14680).
Sedoheptulose 7-phosphate <=> D-glycero-alpha-D-manno-Heptose 7-phosphate (R09769, EC 5.3.1.28). Catalysed by D-sedoheptulose 7-phosphate isomerase: FAY22_15245.
D-glycero-alpha-D-manno-Heptose 1,7-bisphosphate => D-glycero-alpha-D-manno-Heptose 1-phosphate. D-glycero-alpha-D-manno-Heptose 1,7-bisphosphate + H2O <=> D-glycero-alpha-D-manno-Heptose 1-phosphate + Orthophosphate (R09771, EC 3.1.3.83). Catalysed by D-glycero-D-manno-heptose 1,7-bisphosphate phosphatase: gmhB, FAY22_03165.
Octadecanoyl-[acyl-carrier protein] + H. pylori KDO2-lipid IVA <=> Stearoyl-KDO2-lipid IVA + Acyl-carrier protein (R12193, EC 2.3.1.-). Catalysed by Kdo2-lipid IVA lauroyltransferase/acyltransferase: FAY22_14880, FAY22_14885.
D-Arabinose 5-phosphate <=> D-Ribulose 5-phosphate (R01530, EC 5.3.1.13). Catalysed by arabinose-5-phosphate isomerase: FAY22_20905.
3-Deoxy-D-manno-octulosonyl-lipid IV(A) + CMP-3-deoxy-D-manno-octulosonate <=> Di[3-deoxy-D-manno-octulosonyl]-lipid IV(A) + CMP (R06285, EC 2.4.99.13). Catalysed by 3-deoxy-D-manno-octulosonic-acid transferase: FAY22_13275.

## Other genes on the map
waaC (FAY22_13285): lipopolysaccharide heptosyltransferase I [K02841; EC 2.4.99.23]
FAY22_00785: O-antigen ligase family protein [K02847; EC 2.4.99.26]
FAY22_05675: O-antigen ligase family protein [K02847; EC 2.4.99.26]

Name of this pathway: Lipopolysaccharide biosynthesis - Noviherbaspirillum sp. UKPF54
KEGG pathway nok00540
Class: Metabolism > Glycan biosynthesis and metabolism
